# Protein homeostasis > ubiquitin-proteasome system > N-degron pathways > Pro/N-degron pathway > GID ubiquitination complex > component GID7

Organism: Micromonas commoda
Source: MapMan bin assignment (PLAZA 5.0)

Genes assigned to this bin (1):
- MCO15G705

Identifier: 19.2.1.3.1.7
Parent bin: Protein homeostasis > ubiquitin-proteasome system > N-degron pathways > Pro/N-degron pathway > GID ubiquitination complex
